trehalose biosynthesis I

Organism: Salvia miltiorrhiza Bunge
Source: RedsageCyc enzyme list, placed on PMN pathways by enzyme name (computationally predicted pathway/genome database)

Identifier: TRESYN-PWY
Synonyms: trehalose biosynthesis
Pathway class: Trehalose Biosynthesis
Linked pathways: α,α-trehalose -> trehalose degradation II (cytosolic)
Evidence in the reference record: experimental

Summary (from the reference record of this pathway):
General Information: α,α-trehalose is a disaccharide widespread among microorganisms and invertebrates [PMID 4377836], where it plays a role in stress protection, particularly with regard to desiccation, freezing, and heat stress [PMID 2256682, 9302019]. Until recently, it was thought that plants did not produce trehalose. However, using GC-MS and NMR analysis, trehalose was shown to be produced in Arabidopsis [PMID 11520870]. In fact, an Arabidopsis mutant with a T-DNA insertion disrupting AtTPS1 is embryo lethal, indicating that trehalose synthesis plays an essential role in plants [PMID 11851922]. The biosynthesis pathway is the same for all species and comprises two steps: the formation of α,α-trehalose 6-phosphate from glucose and glucose 6-phosphate by a trehalose-6-phosphate synthase (TPS) and the conversion of this compound into trehalose by a trehalose-phosphatase (TPP). In Arabidopsis, a large number of genes were shown to be structurally related to both TPSs and TPPs [PMID 11701378], however, only a handful have been shown so far to possess those activities [PMID 11520870].

Steps:
1. UDP-α-D-glucose + D-glucopyranose 6-phosphate => α,α-trehalose 6-phosphate + UDP + H+ (EC 2.4.1.15; TREHALOSE6PSYN-RXN)
   enzyme: trehalose-6-phosphate synthase, encoded by SMIL_00025921, SMIL_00026292, SMIL_00010944, SMIL_00010945, SMIL_00003054, SMIL_00000722, SMIL_00011543, SMIL_00011544, SMIL_00002254, SMIL_00019072, SMIL_00018140, SMIL_00005267
2. α,α-trehalose 6-phosphate + H2O => α,α-trehalose + phosphate (EC 3.1.3.12; TREHALOSEPHOSPHA-RXN)
   enzyme: trehalose-6-phosphate phosphatase, encoded by SMIL_00017537, SMIL_00008326, SMIL_00026292, SMIL_00026366, SMIL_00011112, SMIL_00008525, SMIL_00008333, SMIL_00011543, SMIL_00011544, SMIL_00027900

Genes (19): SMIL_00025921, SMIL_00026292, SMIL_00010944, SMIL_00010945, SMIL_00003054, SMIL_00000722, SMIL_00011543, SMIL_00011544, SMIL_00002254, SMIL_00019072, SMIL_00018140, SMIL_00005267, SMIL_00017537, SMIL_00008326, SMIL_00026366, SMIL_00011112, SMIL_00008525, SMIL_00008333, SMIL_00027900
